A KEGG organism pathway
Organism: Nocardia terpenica (Prokaryotes > Bacteria > Actinomycetota > Nocardia)
Projected from a reference pathway through KEGG orthologs, so not all of it need apply to this organism.

[Reaction sequence 1]
1. Propanoyl-CoA => (S)-Methylmalonyl-CoA. ATP + Propanoyl-CoA + HCO3- <=> ADP + Orthophosphate + (S)-Methylmalonyl-CoA (R01859, EC 6.4.1.3). Catalysed by acetyl-CoA/propionyl-CoA/long-chain acyl-CoA carboxylase, biotin carboxylase, biotin carboxyl carrier protein: CRH09_06545; acetyl-CoA/propionyl-CoA carboxylase carboxyl transferase subunit: CRH09_11625; propionyl-CoA/long-chain acyl-CoA carboxylase carboxyl transferase subunit: CRH09_06520.
2. (S)-Methylmalonyl-CoA <=> (R)-Methylmalonyl-CoA. (R)-Methylmalonyl-CoA <=> (S)-Methylmalonyl-CoA (R02765, EC 5.1.99.1). Catalysed by methylmalonyl-CoA/ethylmalonyl-CoA epimerase: mce (CRH09_07175).
3. (R)-Methylmalonyl-CoA <=> Succinyl-CoA (R00833, EC 5.4.99.2). Catalysed by methylmalonyl-CoA mutase: CRH09_21340, CRH09_21345.

[Reaction sequence 2 (genes listed for only part of it)]
1. L-Leucine <=> 4-Methyl-2-oxopentanoate. L-Leucine + 2-Oxoglutarate <=> 4-Methyl-2-oxopentanoate + L-Glutamate (R01090, EC 2.6.1.42). Catalysed by branched-chain amino acid aminotransferase: CRH09_12320.
2. 4-Methyl-2-oxopentanoate + Enzyme N6-(lipoyl)lysine => [Dihydrolipoyllysine-residue (2-methylpropanoyl)transferase] S-(3-methylbutanoyl)dihydrolipoyllysine. 4-Methyl-2-oxopentanoate + Thiamin diphosphate <=> 3-Methyl-1-hydroxybutyl-ThPP + CO2 (R07601, EC 1.2.4.4). Catalysed by 2-oxoisovalerate dehydrogenase E1 component subunit alpha: pdhA (CRH09_06725); 2-oxoisovalerate dehydrogenase E1 component subunit beta: CRH09_06720; 2-oxoisovalerate dehydrogenase E1 component: CRH09_22195. Then: 3-Methyl-1-hydroxybutyl-ThPP + Enzyme N6-(lipoyl)lysine <=> [Dihydrolipoyllysine-residue (2-methylpropanoyl)transferase] S-(3-methylbutanoyl)dihydrolipoyllysine + Thiamin diphosphate (R07602, EC 1.2.4.4). Catalysed by 2-oxoisovalerate dehydrogenase E1 component subunit alpha: pdhA; 2-oxoisovalerate dehydrogenase E1 component subunit beta: CRH09_06720; 2-oxoisovalerate dehydrogenase E1 component: CRH09_22195.
3. [Dihydrolipoyllysine-residue (2-methylpropanoyl)transferase] S-(3-methylbutanoyl)dihydrolipoyllysine => 3-Methylbutanoyl-CoA + Enzyme N6-(dihydrolipoyl)lysine. 3-Methylbutanoyl-CoA + Enzyme N6-(dihydrolipoyl)lysine <=> CoA + [Dihydrolipoyllysine-residue (2-methylpropanoyl)transferase] S-(3-methylbutanoyl)dihydrolipoyllysine (R04097, EC 2.3.1.168). Catalysed by 2-oxoisovalerate dehydrogenase E2 component (dihydrolipoyl transacylase): CRH09_06715.
4. Enzyme N6-(dihydrolipoyl)lysine => Enzyme N6-(lipoyl)lysine. Enzyme N6-(dihydrolipoyl)lysine + NAD+ <=> Enzyme N6-(lipoyl)lysine + NADH + H+ (R07618, EC 1.8.1.4). Catalysed by dihydrolipoyl dehydrogenase: lpdA (CRH09_11370), lpdA (CRH09_37415).
5. From the product of step 3: 3-Methylbutanoyl-CoA => 3-Methylcrotonyl-CoA. 3-Methylbutanoyl-CoA + FAD <=> 3-Methylcrotonyl-CoA + FADH2 (R04095, EC 1.3.8.7). Catalysed by acyl-CoA dehydrogenase: CRH09_03035, CRH09_09470, CRH09_16645, CRH09_21240, CRH09_31655, CRH09_37700.
6. 3-Methylcrotonyl-CoA => 3-Methylglutaconyl-CoA. ATP + 3-Methylcrotonyl-CoA + HCO3- <=> ADP + Orthophosphate + 3-Methylglutaconyl-CoA (R04138, EC 6.4.1.4). Catalysed by 3-methylcrotonyl-CoA carboxylase alpha subunit: CRH09_36280; 3-methylcrotonyl-CoA carboxylase beta subunit: CRH09_36285.
7. 3-Methylglutaconyl-CoA <=> (S)-3-Hydroxy-3-methylglutaryl-CoA. Reaction R02085. No gene is listed for this step.
8. (S)-3-Hydroxy-3-methylglutaryl-CoA => Acetoacetate. (S)-3-Hydroxy-3-methylglutaryl-CoA <=> Acetyl-CoA + Acetoacetate (R01360, EC 4.1.3.4). Catalysed by hydroxymethylglutaryl-CoA lyase: CRH09_32870.

[Further reactions]
* 3-Methyl-2-oxobutanoic acid + Thiamin diphosphate => 2-Methyl-1-hydroxypropyl-ThPP. 3-Methyl-2-oxobutanoic acid + Thiamin diphosphate <=> 2-Methyl-1-hydroxypropyl-ThPP + CO2 (R07599, EC 1.2.4.4). Catalysed by 2-oxoisovalerate dehydrogenase E1 component subunit alpha: pdhA; 2-oxoisovalerate dehydrogenase E1 component subunit beta: CRH09_06720; 2-oxoisovalerate dehydrogenase E1 component: CRH09_22195.
* 2-Methyl-1-hydroxypropyl-ThPP + Enzyme N6-(lipoyl)lysine <=> [Dihydrolipoyllysine-residue (2-methylpropanoyl)transferase] S-(2-methylpropanoyl)dihydrolipoyllysine + Thiamin diphosphate (R07600, EC 1.2.4.4). Catalysed by 2-oxoisovalerate dehydrogenase E1 component subunit alpha: pdhA; 2-oxoisovalerate dehydrogenase E1 component subunit beta: CRH09_06720; 2-oxoisovalerate dehydrogenase E1 component: CRH09_22195.
* (S)-3-Methyl-2-oxopentanoic acid + Thiamin diphosphate => 2-Methyl-1-hydroxybutyl-ThPP. (S)-3-Methyl-2-oxopentanoic acid + Thiamin diphosphate <=> 2-Methyl-1-hydroxybutyl-ThPP + CO2 (R07603, EC 1.2.4.4). Catalysed by 2-oxoisovalerate dehydrogenase E1 component subunit alpha: pdhA; 2-oxoisovalerate dehydrogenase E1 component subunit beta: CRH09_06720; 2-oxoisovalerate dehydrogenase E1 component: CRH09_22195.
* Enzyme N6-(lipoyl)lysine + 2-Methyl-1-hydroxybutyl-ThPP => [Dihydrolipoyllysine-residue (2-methylpropanoyl)transferase] S-(2-methylbutanoyl)dihydrolipoyllysine + Thiamin diphosphate. 2-Methyl-1-hydroxybutyl-ThPP + Enzyme N6-(lipoyl)lysine <=> [Dihydrolipoyllysine-residue (2-methylpropanoyl)transferase] S-(2-methylbutanoyl)dihydrolipoyllysine + Thiamin diphosphate (R07604, EC 1.2.4.4). Catalysed by 2-oxoisovalerate dehydrogenase E1 component subunit alpha: pdhA; 2-oxoisovalerate dehydrogenase E1 component subunit beta: CRH09_06720; 2-oxoisovalerate dehydrogenase E1 component: CRH09_22195.
* [Dihydrolipoyllysine-residue (2-methylpropanoyl)transferase] S-(2-methylbutanoyl)dihydrolipoyllysine => (S)-2-Methylbutanoyl-CoA + Enzyme N6-(dihydrolipoyl)lysine. (S)-2-Methylbutanoyl-CoA + Enzyme N6-(dihydrolipoyl)lysine <=> CoA + [Dihydrolipoyllysine-residue (2-methylpropanoyl)transferase] S-(2-methylbutanoyl)dihydrolipoyllysine (R03174, EC 2.3.1.168). Catalysed by 2-oxoisovalerate dehydrogenase E2 component (dihydrolipoyl transacylase): CRH09_06715.
* (S)-2-Methylbutanoyl-CoA => 2-Methylbut-2-enoyl-CoA. (S)-2-Methylbutanoyl-CoA + Acceptor <=> 2-Methylbut-2-enoyl-CoA + Reduced acceptor (R03172, EC 1.3.8.5, 1.3.8.7). Catalysed by acyl-CoA dehydrogenase: CRH09_03035, CRH09_09470, CRH09_16645, CRH09_21240, CRH09_31655, CRH09_37700; short-chain 2-methylacyl-CoA dehydrogenase: CRH09_36275.
* 2-Methylbut-2-enoyl-CoA => (2S,3S)-3-Hydroxy-2-methylbutanoyl-CoA. (2S,3S)-3-Hydroxy-2-methylbutanoyl-CoA <=> 2-Methylbut-2-enoyl-CoA + H2O (R04204, EC 4.2.1.17). Catalysed by enoyl-CoA hydratase: CRH09_06835, CRH09_09450, CRH09_24410, CRH09_28830; 3-hydroxyacyl-CoA dehydrogenase / enoyl-CoA hydratase / 3-hydroxybutyryl-CoA epimerase: CRH09_02190.
* (2S,3S)-3-Hydroxy-2-methylbutanoyl-CoA <=> 2-Methylacetoacetyl-CoA. (2S,3S)-3-Hydroxy-2-methylbutanoyl-CoA + NAD+ <=> 2-Methylacetoacetyl-CoA + NADH + H+ (R04203, EC 1.1.1.35). Catalysed by 3-hydroxyacyl-CoA dehydrogenase / enoyl-CoA hydratase / 3-hydroxybutyryl-CoA epimerase: CRH09_02190.
* 2-Methylacetoacetyl-CoA => Propanoyl-CoA + Acetyl-CoA. Propanoyl-CoA + Acetyl-CoA <=> CoA + 2-Methylacetoacetyl-CoA (R00927, EC 2.3.1.16). Catalysed by acetyl-CoA acyltransferase: CRH09_03410, CRH09_03470, CRH09_06140, CRH09_32550, CRH09_38785.
* Acetyl-CoA <=> Acetoacetyl-CoA. 2 Acetyl-CoA <=> CoA + Acetoacetyl-CoA (R00238, EC 2.3.1.16, 2.3.1.9). Catalysed by acetyl-CoA C-acetyltransferase: CRH09_02185, CRH09_03410, CRH09_03470, CRH09_03485, CRH09_07180, CRH09_19100, CRH09_34225, CRH09_38470; acetyl-CoA acyltransferase: CRH09_03410, CRH09_03470, CRH09_06140, CRH09_32550, CRH09_38785.
* [Dihydrolipoyllysine-residue (2-methylpropanoyl)transferase] S-(2-methylpropanoyl)dihydrolipoyllysine => 2-Methylpropanoyl-CoA + Enzyme N6-(dihydrolipoyl)lysine. 2-Methylpropanoyl-CoA + Enzyme N6-(dihydrolipoyl)lysine <=> CoA + [Dihydrolipoyllysine-residue (2-methylpropanoyl)transferase] S-(2-methylpropanoyl)dihydrolipoyllysine (R02662, EC 2.3.1.168). Catalysed by 2-oxoisovalerate dehydrogenase E2 component (dihydrolipoyl transacylase): CRH09_06715.
* 2-Methylpropanoyl-CoA => 2-Methylprop-2-enoyl-CoA. 2-Methylpropanoyl-CoA + Acceptor <=> 2-Methylprop-2-enoyl-CoA + Reduced acceptor (R02661, EC 1.3.8.5, 1.3.8.7). Catalysed by acyl-CoA dehydrogenase: CRH09_03035, CRH09_09470, CRH09_16645, CRH09_21240, CRH09_31655, CRH09_37700; short-chain 2-methylacyl-CoA dehydrogenase: CRH09_36275.
* 2-Methylprop-2-enoyl-CoA => (S)-3-Hydroxyisobutyryl-CoA. 2-Methylprop-2-enoyl-CoA + H2O <=> (S)-3-Hydroxyisobutyryl-CoA (R04224, EC 4.2.1.17). Catalysed by enoyl-CoA hydratase: CRH09_06835, CRH09_09450, CRH09_24410, CRH09_28830; 3-hydroxyacyl-CoA dehydrogenase / enoyl-CoA hydratase / 3-hydroxybutyryl-CoA epimerase: CRH09_02190.
* (S)-3-Hydroxyisobutyrate <=> (S)-Methylmalonate semialdehyde. (S)-3-Hydroxyisobutyrate + NAD+ <=> (S)-Methylmalonate semialdehyde + NADH + H+ (R05066, EC 1.1.1.31). Catalysed by 3-hydroxyisobutyrate dehydrogenase: mmsB (CRH09_06830), CRH09_25110.
* (S)-Methylmalonate semialdehyde => Methylmalonate. (S)-Methylmalonate semialdehyde + NAD+ + H2O <=> Methylmalonate + NADH + H+ (R03869, EC 1.2.1.3). Catalysed by aldehyde dehydrogenase (NAD+): CRH09_02435, CRH09_05255, CRH09_19545.
* 3-Methylcrotonyl-CoA <=> 3-Hydroxyisovaleryl-CoA. 3-Hydroxyisovaleryl-CoA <=> 3-Methylcrotonyl-CoA + H2O (R04137, EC 4.2.1.17). Catalysed by enoyl-CoA hydratase: CRH09_06835, CRH09_09450, CRH09_24410, CRH09_28830; 3-hydroxyacyl-CoA dehydrogenase / enoyl-CoA hydratase / 3-hydroxybutyryl-CoA epimerase: CRH09_02190.
* Acetoacetate => Acetoacetyl-CoA. ATP + Acetoacetate + CoA <=> AMP + Diphosphate + Acetoacetyl-CoA (R01357, EC 6.2.1.16). Catalysed by acetoacetyl-CoA synthetase: CRH09_36260.
* L-Valine <=> 3-Methyl-2-oxobutanoic acid. L-Valine + 2-Oxoglutarate <=> 3-Methyl-2-oxobutanoic acid + L-Glutamate (R01214, EC 2.6.1.42). Catalysed by branched-chain amino acid aminotransferase: CRH09_12320.
* 2-Methyl-3-oxopropanoate => Propanoyl-CoA. 2-Methyl-3-oxopropanoate + CoA + NAD+ <=> Propanoyl-CoA + CO2 + NADH + H+ (R00922, EC 1.2.1.27). Catalysed by malonate-semialdehyde dehydrogenase (acetylating) / methylmalonate-semialdehyde dehydrogenase: mmsA (CRH09_06815), mmsA (CRH09_26100), mmsA (CRH09_28450).
* L-Isoleucine <=> (S)-3-Methyl-2-oxopentanoic acid. L-Isoleucine + 2-Oxoglutarate <=> (S)-3-Methyl-2-oxopentanoic acid + L-Glutamate (R02199, EC 2.6.1.42). Catalysed by branched-chain amino acid aminotransferase: CRH09_12320.
* L-3-Aminoisobutanoate <=> (S)-Methylmalonate semialdehyde. L-3-Aminoisobutanoate + 2-Oxoglutarate <=> (S)-Methylmalonate semialdehyde + L-Glutamate (R04188, EC 2.6.1.22). Catalysed by 4-aminobutyrate aminotransferase / (S)-3-amino-2-methylpropionate transaminase / 5-aminovalerate transaminase: gabT (CRH09_07665).

[Compounds on the reference map, across all species]
Acetyl-CoA; Thiamin diphosphate; Succinyl-CoA; Propanoyl-CoA; L-Leucine; 3-Methyl-2-oxobutanoic acid; Acetoacetate; L-Valine; 4-Methyl-2-oxopentanoate; Acetoacetyl-CoA; 2-Methyl-3-oxopropanoate; (S)-3-Hydroxy-3-methylglutaryl-CoA; L-Isoleucine; 2-Methylpropanoyl-CoA; (S)-3-Methyl-2-oxopentanoic acid; (S)-Methylmalonyl-CoA; (R)-3-Amino-2-methylpropanoate; (R)-Methylmalonyl-CoA; Methylmalonate; 3-Methylbutanoyl-CoA; 3-Methylcrotonyl-CoA; 3-Methylglutaconyl-CoA; L-3-Aminoisobutanoate; 2-Methylacetoacetyl-CoA; 2-Methylbut-2-enoyl-CoA; 2-Methylprop-2-enoyl-CoA; (2S,3S)-3-Hydroxy-2-methylbutanoyl-CoA; Branched chain fatty acid; 3-Hydroxyisovaleryl-CoA; (S)-3-Hydroxyisobutyryl-CoA; (S)-3-Hydroxyisobutyrate; (S)-Methylmalonate semialdehyde; Enzyme N6-(lipoyl)lysine; Enzyme N6-(dihydrolipoyl)lysine; 3-Methyl-1-hydroxybutyl-ThPP; [Dihydrolipoyllysine-residue (2-methylpropanoyl)transferase] S-(3-methylbutanoyl)dihydrolipoyllysine; 2-Methyl-1-hydroxypropyl-ThPP; [Dihydrolipoyllysine-residue (2-methylpropanoyl)transferase] S-(2-methylpropanoyl)dihydrolipoyllysine; 2-Methyl-1-hydroxybutyl-ThPP; [Dihydrolipoyllysine-residue (2-methylpropanoyl)transferase] S-(2-methylbutanoyl)dihydrolipoyllysine; (S)-2-Methylbutanoyl-CoA; 3-Hydroxyisovalerate

This pathway is Valine, leucine and isoleucine degradation - Nocardia terpenica.
KEGG pathway ntp00280
Class: Metabolism > Amino acid metabolism

[Modules complete in this genome]
* Propanoyl-CoA metabolism, propanoyl-CoA => succinyl-CoA (M00741)

[Related pathways]
* Citrate cycle (TCA cycle); Pyrimidine metabolism; Valine, leucine and isoleucine biosynthesis; Propanoate metabolism; Terpenoid backbone biosynthesis; Biosynthesis of type II polyketide backbone
